A KEGG organism pathway
Organism: Leucobacter coleopterorum (Prokaryotes > Bacteria > Actinomycetota > Leucobacter)
Projected from a reference pathway through KEGG orthologs, so not all of it need apply to this organism.
Only part of this genome's gene assignments is listed here.

Genes:
- cydB (G7066_07930): cytochrome bd ubiquinol oxidase subunit II [K00426; EC 7.1.1.7]
- G7066_01835: acetyl-CoA C-acyltransferase [K00626; EC 2.3.1.9]
- glsA (G7066_04465): glutaminase [K01425; EC 3.5.1.2]
- kdpA (G7066_00030): potassium-transporting ATPase potassium-binding subunit [K01546]
- kdpA (G7066_01340): potassium-transporting ATPase potassium-binding subunit [K01546]
- kdpB (G7066_00025): potassium-transporting ATPase ATP-binding subunit [K01547; EC 7.2.2.6]
- kdpB (G7066_01345): potassium-transporting ATPase ATP-binding subunit [K01547; EC 7.2.2.6]
- kdpC (G7066_00020): potassium-transporting ATPase KdpC subunit [K01548]
- glnA (G7066_07420): glutamine synthetase [K01915; EC 6.3.1.2]
- pstS (G7066_12710): phosphate transport system substrate-binding protein [K02040]
- tadA (G7066_03535): pilus assembly protein CpaF [K02283; EC 7.4.2.8]
- dnaA (G7066_00215): chromosomal replication initiator protein [K02313]
- G7066_11715: M15 family metallopeptidase [K07260; EC 3.4.17.14]
- G7066_00425: low molecular weight phosphotyrosine protein phosphatase [K25307; EC 3.1.3.48]

Name of this pathway: Two-component system - Leucobacter coleopterorum
KEGG pathway leb02020
Class: Environmental Information Processing > Signal transduction

Two-component signal transduction systems enable bacteria to sense, respond, and adapt to changes in their environment or in their intracellular state. Each two-component system consists of a sensor protein-histidine kinase (HK) and a response regulator (RR). In the prototypical two-component pathway, the sensor HK phosphorylates its own conserved His residue in response to a signal(s) in the environment. Subsequently, the phosphoryl group of HK is transferred onto a specific Asp residue on the RR. The activated RR can then effect changes in cellular physiology, often by regulating gene expression. Two-component pathways thus often enable cells to sense and respond to stimuli by inducing changes in transcription.
